EMBL GEMs Arcobacter anaerophilus IR 1: genome-scale metabolic model of Arcobacter anaerophilus IR 1
Built automatically with CarveMe from the RefSeq genome (Machado et al. 2018, PMID 30192979).

The model has 1293 reactions, 1002 metabolites and 613 genes. Metabolites by compartment: cytosol 712, periplasm 174, extracellular space 116.
The model file names no subsystems; reactions are grouped by the subsystem or pathway that their identifiers have in BiGG, VMH, KEGG or MetaCyc, so a group may be only a fragment of its pathway.

Subsystems (reactions, genes):
- Exchange and demand reactions: 118, 0
- Glycerophospholipid metabolism: 115, 6
- Transport, Inner Membrane: 111, 48
- Cofactor and Prosthetic Group Biosynthesis: 99, 76
- Cell Envelope Biosynthesis: 91, 29
- Nucleotide Salvage Pathway: 65, 37
- Transport, Outer Membrane Porin: 61, 3
- Transport: 52, 69
- Alternate Carbon Metabolism: 40, 43
- Lipopolysaccharide Biosynthesis / Recycling: 33, 17
- Membrane Lipid Metabolism: 27, 7
- Transport, extracellular: 26, 11
- Inorganic Ion Transport and Metabolism: 26, 18
- Arginine and proline metabolism: 25, 22
- Glycolysis / Gluconeogenesis: 21, 24
- Methionine Metabolism: 20, 20
- Purine and Pyrimidine Biosynthesis: 18, 16
- Tyrosine, Tryptophan, and Phenylalanine Metabolism: 18, 20
- Aromatic Compounds Degradation, Toluene Pathway: 17, 6
- Transport, Outer Membrane: 16, 12
- Oxidative Phosphorylation: 15, 16
- Valine, leucine, and isoleucine metabolism: 14, 7
- Murein Recycling: 12, 11
- Histidine metabolism: 12, 11
- Threonine and Lysine Metabolism: 12, 14
- Pentose phosphate pathway: 12, 9
- Reactions with no subsystem: 11, 8
- Amino acids and related molecules: 11, 10
- Murein Biosynthesis: 10, 3
- Citric Acid Cycle: 9, 11
- Vitamins and Cofactor Biosynthesis: 9, 6
- Alanine and Aspartate Metabolism: 8, 8
- Glycine and Serine Metabolism: 8, 8
- Folate Metabolism: 8, 4
- 4 hydroxyphenylacetate catabolism: 7, 2
- Cysteine Metabolism: 7, 13
- Energy Metabolism: 7, 4
- Lysine metabolism: 6, 4
- Glutamate metabolism: 6, 6
- Anaplerotic Reactions: 6, 6
- Pyruvate metabolism: 5, 5
- Nitrogen metabolism: 4, 5
- Respiratory chain: 4, 23
- Amino Acid Metabolism: 4, 4
- Fatty Acid Metabolism: 4, 0
- TCA cycle: 4, 6
- NAD Metabolism: 4, 2
- Aromatic Acid Breakdown: 3, 2
- Nucleotides and nucleic acids: 3, 4
- Sulfur metabolism: 3, 2
- Purine metabolism: 3, 0
- PHAs Metabolism: 2, 0
- Glycerolipid metabolism: 2, 3
- Methylglyoxal Metabolism: 2, 3
- ATP-driven transport: 2, 13
- Fatty acid synthesis: 2, 4
- Glycerolipid Synthesis: 2, 1
- Nucleotide Metabolism: 2, 2
- Membrane bioenergetics: 2, 1
- Pyrimidine metabolism: 2, 2
- Folate biosynthesis: 2, 1
- Riboflavin metabolism: 2, 1
- Wood Ljungadhl Pathway: 2, 1
- Glyoxylate and dicarboxylate metabolism: 2, 2
- Tyrosine metabolism: 2, 2
- Biomass and maintenance functions: 2, 2
- Gluconeogenesis: 2, 2
- Respiration: 2, 1
- Pentose and glucuronate interconversions: 2, 1
- Urea cycle and metabolism of amino groups: 1, 1
- Propanoate metabolism: 1, 0
- Thiamine metabolism: 1, 1
- IMP Biosynthesis: 1, 1
- Stickland Reaction: 1, 0
- Phenylalanine, tyrosine and tryptophan biosynthesis: 1, 2
- ROS Detoxification: 1, 1
- UTP/CTP de novo Synthesis: 1, 1
- Galactose metabolism: 1, 1
- Glycine, serine and threonine metabolism: 1, 0
- One carbon pool by folate: 1, 0
- Glutathione metabolism: 1, 1
- Butanoate metabolism: 1, 2
- Fructose and mannose metabolism: 1, 1
- Polyprenyl Metabolism: 1, 1
- Other: 1, 0
- Nitrite metabolism: 1, 1
- Photorespiration/Glyoxylate Degredation: 1, 1
- Glycolysis: 1, 4
- Vitamin B6 metabolism: 1, 1
- Pyridoxine Metabolism: 1, 1
- Nucleotides: 1, 2
- Oxidoreduction of electron transfer metabolites: 1, 1
- SUCC transport: 1, 1
- Cofactor and Prosthetic Group Metabolism: 1, 4
- Nucleotide interconversion: 1, 1
- Tryptophan metabolism: 1, 1

Biomass reaction Biomass reaction: 0.000215957 10-Formyltetrahydrofolate + 0.497466 L-Alanine + 0.000215957 S-Adenosyl-L-methionine + 0.286451 L-Arginine + 0.233442 L-Asparagine + 0.233442 L-Aspartate + 52.4155 ATP + 0.00504062 Calcium + 0.00504062 Chloride + 0.000557809 Coenzyme A + 9.68419e-05 Co2+ + 0.129292 CTP + 0.000686609 Cu2+ + 0.0886878 L-Cysteine + 0.0253397 DATP + 0.0261638 DCTP + 0.0261638 DGTP + 0.0253397 DTTP + 0.000215957 Flavin adenine dinucleotide oxidized + 0.00650293 Fe2+ + 0.00756142 Fe3+ + 0.254849 L-Glutamine + 0.254849 L-Glutamate + 0.59329 Glycine + 0.208303 GTP + 47.0666 H2O + 0.0917461 L-Histidine + 0.281354 L-Isoleucine + 0.189029 Potassium + 0.436303 L-Leucine + 0.332324 L-Lysine + 0.148832 L-Methionine + 0.00840103 Magnesium + 0.000215957 5,10-Methylenetetrahydrofolate + 0.000669178 Mn2+ + 9.68419e-05 Menaquinol 8 + 0.00177318 Nicotinamide adenine dinucleotide + 0.000432883 Nicotinamide adenine dinucleotide phosphate + 0.179414 L-Phenylalanine + 0.214074 L-Proline + 0.000215957 Pyridoxal 5'-phosphate + 0.000215957 Riboflavin + 0.208977 L-Serine + 0.004201 Sulfate + 0.000215957 5,6,7,8-Tetrahydrofolate + 0.000215957 Thiamine diphosphate + 0.245675 L-Threonine + 0.0550478 L-Tryptophan + 0.133541 L-Tyrosine + 0.0968419 Undecaprenyl-diphospho-N-acetylmuramoyl-(N-acetylglucosamine)-L-ala-D-glu-meso-2,6-diaminopimeloyl-D-ala-D-ala + 0.139553 UTP + 0.409798 L-Valine + 0.000330231 Zinc => 52.2462 ADP + 52.2462 H+ + 52.242 Phosphate + 0.749462 Diphosphate